16bestgem Pylaiella littoralis: UDP-alpha-D-glucuronate biosynthesis (from myo-inositol)
Organism: Pylaiella littoralis
3 reactions and 2 genes.

reaction | equation | compartment | EC | gene rule | PMID
glucuronate-1-phosphate uridylyltransferase | H+ + α-D-glucuronate 1-phosphate + UTP ⇌ UDP-α-D-glucuronate + diphosphate | cytosol | - | P_littoralis_Contig351_3_2 | -
myo-Inositol:oxygen oxidoreductase | dioxygen + myo-inositol → aldehydo-D-glucuronate + H2O + H+ | cytosol | - | P_littoralis_Contig74_10_1 | -
RXN-14693 | D-glucopyranuronate ⇌ aldehydo-D-glucuronate | cytosol | - | - | -